# Chromatin organisation > post-translational histone modification > histone lysine methylation > class-II histone methyltransferase (ASH)

Organism: Tarenaya hassleriana
Source: MapMan bin assignment (PLAZA 5.0)

Genes assigned to this bin (9):
THA.LOC104813139, THA.LOC104809635, THA.LOC104812082, THA.LOC104820538, THA.LOC104819902, THA.LOC104800235, THA.LOC104804421, THA.LOC104812030, THA.LOC104810214

Identifier: 12.3.3.3
Parent bin: Chromatin organisation > post-translational histone modification > histone lysine methylation
